EMBL GEMs Mycoplasma collis ATCC 35278: Energy Metabolism
Organism: Mycoplasma collis ATCC 35278
3 reactions.
The model file names no subsystems; reactions are grouped by the subsystem or pathway that their identifiers have in BiGG, VMH, KEGG or MetaCyc, so a group may be only a fragment of its pathway.

- Flavin adenine dinucleotide reduced + 2 Nicotinamide adenine dinucleotide + Ferredoxin (reduced form 4:2) <=> Flavin adenine dinucleotide oxidized + 2 Nicotinamide adenine dinucleotide - reduced + Ferredoxin (oxidized form 4:2) in the cytosol. NAD:FAD oxidoreductase, no gene assigned.
- 4 H+ [cytosol] + 0.5 O2 [cytosol] + 2 Ferrocytochrome C [cytosol] => H2O [cytosol] + 2 H+ [periplasm] + 2 Ferricytochrome c [cytosol]. Cytochrome-c oxidase (2 protons translocated) periplasm (EC 1.9.3.1), no gene assigned.
- H+ [cytosol] + Menaquinol 8 [cytosol] + 2 Ferricytochrome c [cytosol] => Menaquinone 8 [cytosol] + 3 H+ [periplasm] + 2 Ferrocytochrome C [cytosol]. Menaquinone cytochrome oxidoreductase (periplasmic) 3 proton translocated / 2e-, no gene assigned.